Fatty Acid Degradation in Bacillus humi DSM 16318
Subsystem of EMBL GEMs Bacillus humi DSM 16318, a genome-scale metabolic model of Bacillus humi DSM 16318. It holds 3 reactions and 8 genes.
The model file names no subsystems; reactions are grouped by the subsystem or pathway that their identifiers have in BiGG, VMH, KEGG or MetaCyc, so a group may be only a fragment of its pathway.

1. Acyl-CoA dehydrogenase (butanoyl-CoA), EC 1.3.99.2
   Crotonoyl-CoA + H+ + NADH => Butanoyl-CoA + NAD+  (cytosol)
   Genes: WP_057996272.1 or WP_057998173.1 or WP_057998174.1 or WP_057998737.1 or WP_057998976.1

2. Acyl-CoA dehydrogenase (hexanoyl-CoA), EC 1.3.1.44
   H+ + Trans-Hex-2-enoyl-CoA + NADH => Hexanoyl-CoA (n-C6:0CoA) + NAD+  (cytosol)
   Genes: WP_057998173.1 or WP_057998174.1

3. Fatty acid  CoA ligase  tetradecanoate
   ATP + CoA + Tetradecanoate (n-C14:0) => AMP + Diphosphate + Tetradecanoyl-CoA (n-C14:0CoA)  (cytosol)
   Genes: WP_057997143.1 or WP_057999490.1 or WP_057999734.1